EMBL GEMs Acetobacter aceti TMW2 1153: Cysteine Metabolism
Organism: Acetobacter aceti TMW2 1153
11 reactions and 16 genes.
The model file names no subsystems; reactions are grouped by the subsystem or pathway that their identifiers have in BiGG, VMH, KEGG or MetaCyc, so a group may be only a fragment of its pathway.

1. Alanyl aminopeptidase (cys-gly) (AMPTASECG), EC 3.4.13.18
   Cys-Gly + H2O => L-Cysteine + Glycine  (cytosol)
   Genes: WP_077814026.1 or WP_077814425.1 or WP_077814511.1

2. Cysteine Desulfhydrase (CYSDS), EC 4.4.1.8
   L-Cysteine + H2O => Hydrogen sulfide + Ammonium + Pyruvate  (cytosol)
   Genes: WP_077811507.1

3. Cysteine synthase (CYSS), EC 2.5.1.65
   O-Acetyl-L-serine + Hydrogen sulfide => Acetate + L-Cysteine + H+  (cytosol)
   Genes: WP_077812775.1 or WP_077812982.1

4. Cysteine desulfurase (CYSDSF)
   L-Cysteine => L-Alanine + Sulfur  (cytosol)
   Genes: WP_077814026.1

5. Sulfate adenyltransferase (SADT2), EC 2.7.7.4
   ATP + GTP + H2O + Sulfate => Adenosine 5'-phosphosulfate + GDP + Phosphate + Diphosphate  (cytosol)
   Genes: WP_077811580.1 or (WP_077812742.1 and WP_077814369.1)

6. Adenylyl-sulfate kinase (ADSK), EC 2.7.1.25
   Adenosine 5'-phosphosulfate + ATP => ADP + H+ + 3'-Phosphoadenylyl sulfate  (cytosol)
   Genes: WP_077812800.1

7. Phosphoadenylyl-sulfate reductase (thioredoxin) (PAPSR), EC 1.8.4.8
   3'-Phosphoadenylyl sulfate + Reduced thioredoxin => 2 H+ + Adenosine 3',5'-bisphosphate + Sulfite + Oxidized thioredoxin  (cytosol)
   Genes: WP_077813770.1 or WP_077814321.1

8. 3',5'-bisphosphate nucleotidase (BPNT), EC 3.1.3.7
   H2O + Adenosine 3',5'-bisphosphate => AMP + Phosphate  (cytosol)
   Genes: WP_077813954.1

9. Phosphoadenylyl-sulfate reductase (glutaredoxin) (PAPSR2), EC 1.8.4.8
   Glutaredoxin (reduced) + 3'-Phosphoadenylyl sulfate => Glutaredoxin (oxidized) + 2 H+ + Adenosine 3',5'-bisphosphate + Sulfite  (cytosol)
   Genes: WP_077812745.1

10. Serine O-acetyltransferase (SERAT), EC 2.3.1.30
   Acetyl-CoA + L-Serine <=> O-Acetyl-L-serine + CoA  (cytosol)
   Genes: WP_077812917.1

11. O-acetyl-L-serine sulfhydrylase (SLCYSS), EC 2.5.1.47
   O-Acetyl-L-serine + Thiosulfate => Acetate + S-Sulfo-L-cysteine  (cytosol)
   Genes: WP_077811651.1

Genes: WP_077812800.1, WP_077814026.1, WP_077814425.1, WP_077814511.1, WP_077813954.1, WP_077811507.1, WP_077812775.1, WP_077812982.1, WP_077813770.1, WP_077814321.1, WP_077812745.1, WP_077811580.1, WP_077812742.1, WP_077814369.1, WP_077812917.1, WP_077811651.1